Organism: Petunia axillaris
Source: MapMan bin assignment (PLAZA 5.0)

Anthocyanidin synthase (1):
Peaxi162Scf00620g00533

Anthocyanidin reductase (1):
Peaxi162Scf00781g00211

Leucoanthocyanidin reductase (1):
Peaxi162Scf00380g00216

MapMan bin: Secondary metabolism > phenolics > flavonoid biosynthesis > anthocyanidins
Identifier: 9.2.2.10
Parent bin: Secondary metabolism > phenolics > flavonoid biosynthesis
Child terms with annotated genes: Secondary metabolism > phenolics > flavonoid biosynthesis > anthocyanidins > anthocyanidin synthase (1); Secondary metabolism > phenolics > flavonoid biosynthesis > anthocyanidins > anthocyanidin reductase (1); Secondary metabolism > phenolics > flavonoid biosynthesis > anthocyanidins > leucoanthocyanidin reductase (1)
